Transport, Outer Membrane Porin in Olleya marilimosa CAM030
Subsystem of EMBL GEMs Olleya marilimosa CAM030, a genome-scale metabolic model of Olleya marilimosa CAM030. It holds 59 reactions and 3 genes.
The model file names no subsystems; reactions are grouped by the subsystem or pathway that their identifiers have in BiGG, VMH, KEGG or MetaCyc, so a group may be only a fragment of its pathway.

1. 4-hydroxy-benzyl alcohol transport via diffusion (extracellular to periplasm) (4HBAtex)
   4-Hydroxy-benzyl alcohol [extracellular space] ⇌ 4-Hydroxy-benzyl alcohol [periplasm]
   Genes: M890_RS0105905 or M890_RS16350

2. Acetate transport via diffusion (extracellular to periplasm) (ACtex)
   Acetate [extracellular space] ⇌ Acetate [periplasm]
   Genes: M890_RS0105905 or M890_RS16350

3. L-asparagine transport via diffusion (extracellular to periplasm) (ASNtex)
   L-Asparagine [extracellular space] ⇌ L-Asparagine [periplasm]

4. Arsenite transport via diffusion (extracellular to periplasm) (ASO3tex)
   Arsenite [extracellular space] ⇌ Arsenite [periplasm]

5. Butyrate transport via diffusion (extracellular to periplasm) (BUTtex)
   Butyrate (n-C4:0) [extracellular space] ⇌ Butyrate (n-C4:0) [periplasm]
   Genes: M890_RS0105905 or M890_RS16350

6. Calcium (Ca+2) transport via diffusion (extracellular to periplasm) (CA2tex), EC 3.6.3.8
   Calcium [extracellular space] ⇌ Calcium [periplasm]
   Genes: M890_RS0105905 or M890_RS16350

7. Cadmium (Cd+2) transport via diffusion (extracellular to periplasm) (CD2tex)
   Cadmium [extracellular space] ⇌ Cadmium [periplasm]
   Genes: M890_RS0105905 or M890_RS16350

8. L-Cysteinylglycine transport via diffusion (extracellular to periplasm) (CGLYtex)
   Cys-Gly [extracellular space] ⇌ Cys-Gly [periplasm]

9. Chloride (Cl-1) transport via diffusion (extracellular to periplasm) (CLtex)
   Chloride [extracellular space] ⇌ Chloride [periplasm]
   Genes: M890_RS0105905 or M890_RS16350

10. CO2 transport via diffusion (extracellular to periplasm) (CO2tex)
   CO2 [extracellular space] ⇌ CO2 [periplasm]
   Genes: M890_RS0105905 or M890_RS16350

11. Cobalt (Co+2) transport via diffusion (extracellular to periplasm) (COBALT2tex)
   Co2+ [extracellular space] ⇌ Co2+ [periplasm]
   Genes: M890_RS0105905 or M890_RS16350

12. Copper (Cu+2) transport via diffusion (extracellular to periplasm) (CU2tex)
   Cu2+ [extracellular space] ⇌ Cu2+ [periplasm]
   Genes: M890_RS0105905 or M890_RS16350

13. Copper (Cu+1) transport via diffusion (extracellular to periplasm) (CUtex)
   Cu+ [extracellular space] ⇌ Cu+ [periplasm]
   Genes: M890_RS0105905 or M890_RS16350

14. L-cysteine transport via diffusion (extracellular to periplasm) (CYStex)
   L-Cysteine [extracellular space] ⇌ L-Cysteine [periplasm]

15. D-Alanine transport via diffusion (extracellular to periplasm) (DALAtex)
   D-Alanine [extracellular space] ⇌ D-Alanine [periplasm]

16. Ethanol transport via diffusion (extracellular to periplasm) (ETOHtex)
   Ethanol [extracellular space] ⇌ Ethanol [periplasm]
   Genes: M890_RS0105905 or M890_RS16350

17. Iron (II) transport via diffusion (extracellular to periplasm) (FE2tex)
   Fe2+ [extracellular space] ⇌ Fe2+ [periplasm]
   Genes: M890_RS0105905 or M890_RS16350

18. Iron (III) transport via diffusion (extracellular to periplasm) (FE3tex)
   Fe3+ [extracellular space] ⇌ Fe3+ [periplasm]
   Genes: M890_RS0105905 or M890_RS16350

19. Formate transport via diffusion (extracellular to periplasm) (FORtex)
   Formate [extracellular space] ⇌ Formate [periplasm]
   Genes: M890_RS0105905 or M890_RS16350

20. D-glucose 1-phosphate transport via diffusion (G1Ptex)
   D-Glucose 1-phosphate [extracellular space] ⇌ D-Glucose 1-phosphate [periplasm]

21. Glycero-3-phosphoethanolamine transport via diffusion (extracellular to periplasm) (G3PEtex)
   Sn-Glycero-3-phosphoethanolamine [extracellular space] ⇌ Sn-Glycero-3-phosphoethanolamine [periplasm]

22. D-galactose 1-phosphate transport via diffusion (extracellular to periplasm) (GAL1Ptex)
   Alpha-D-Galactose 1-phosphate [extracellular space] ⇌ Alpha-D-Galactose 1-phosphate [periplasm]

23. D-galactose transport via diffusion (extracellular to periplasm) (GALtex)
   D-Galactose [extracellular space] ⇌ D-Galactose [periplasm]

24. D-galacturonate transport via diffusion (extracellular to periplasm) (GALURtex)
   D-Galacturonate [extracellular space] ⇌ D-Galacturonate [periplasm]
   Genes: M890_RS0105905 or M890_RS16350

25. D-glucuronat transport via diffusion (extracellular to periplasm) (GLCURtex)
   D-Glucuronate [extracellular space] ⇌ D-Glucuronate [periplasm]
   Genes: M890_RS0105905 or M890_RS16350

26. L-glutamine transport via diffusion (extracellular to periplasm) (GLNtex)
   L-Glutamine [extracellular space] ⇌ L-Glutamine [periplasm]

27. Glycerol transport via diffusion (extracellular to periplasm) (GLYCtex)
   Glycerol [extracellular space] ⇌ Glycerol [periplasm]
   Genes: M890_RS0105905 or M890_RS16350

28. Glutathione transport via diffusion (extracellular to periplasm) (GTHRDtex)
   Reduced glutathione [extracellular space] ⇌ Reduced glutathione [periplasm]

29. H2O transport via diffusion (extracellular to periplasm) (H2Otex)
   H2O [extracellular space] ⇌ H2O [periplasm]
   Genes: M890_RS0105905 or M890_RS17010 or M890_RS16350 (can also be spontaneous)

30. H2s transport via diffusion (extracellular to periplasm) (H2Stex)
   Hydrogen sulfide [extracellular space] ⇌ Hydrogen sulfide [periplasm]

31. Hydrogen transport via diffusion (extracellular to periplasm) (H2tex)
   H2 [extracellular space] ⇌ H2 [periplasm]
   Genes: M890_RS0105905 or M890_RS16350

32. Proton transport via diffusion (extracellular to periplasm) (Htex)
   H+ [extracellular space] ⇌ H+ [periplasm]
   Genes: M890_RS0105905 or M890_RS16350

33. Hypoxanthine transport via diffusion (extracellular to periplasm) (HYXNtex)
   Hypoxanthine [extracellular space] ⇌ Hypoxanthine [periplasm]
   Genes: M890_RS0105905 or M890_RS16350

34. L-isoleucine transport via diffusion (extracellular to periplasm) (ILEtex)
   L-Isoleucine [extracellular space] ⇌ L-Isoleucine [periplasm]
   Genes: M890_RS0105905 or M890_RS16350

35. Inositol transport via diffusion (extracellular to periplasm) (INSTtex)
   Myo-Inositol [extracellular space] ⇌ Myo-Inositol [periplasm]

36. Potassium transport via diffusion (extracellular to periplasm) (Ktex)
   Potassium [extracellular space] ⇌ Potassium [periplasm]
   Genes: M890_RS0105905 or M890_RS16350

37. L-alanyl-L-glutamate transport via diffusion (extracellular to periplasm) (LALALGLUtex)
   L-alanine-L-glutamate [extracellular space] ⇌ L-alanine-L-glutamate [periplasm]

38. Lactose transport via diffusion (extracellular to periplasm) (LCTStex)
   Lactose [extracellular space] ⇌ Lactose [periplasm]

39. L-leucine transport via diffusion (extracellular to periplasm) (LEUtex)
   L-Leucine [extracellular space] ⇌ L-Leucine [periplasm]
   Genes: M890_RS0105905 or M890_RS16350

40. L-lysine transport via diffusion (extracellular to periplasm) (LYStex)
   L-Lysine [extracellular space] ⇌ L-Lysine [periplasm]
   Genes: M890_RS0105905 or M890_RS16350

41. Methanol transport via diffusion (extracellular to periplasm) (MEOHtex)
   Methanol [extracellular space] ⇌ Methanol [periplasm]
   Genes: M890_RS0105905 or M890_RS16350

42. Magnesium (Mg+2) transport via diffusion (extracellular to periplasm) (MG2tex)
   Magnesium [extracellular space] ⇌ Magnesium [periplasm]
   Genes: M890_RS0105905 or M890_RS16350

43. Manganese (Mn+2) transport via diffusion (extracellular to periplasm) (MNtex)
   Mn2+ [extracellular space] ⇌ Mn2+ [periplasm]
   Genes: M890_RS0105905 or M890_RS16350

44. Sodium transport via diffusion (extracellular to periplasm) (NAtex)
   Sodium [extracellular space] ⇌ Sodium [periplasm]
   Genes: M890_RS0105905 or M890_RS16350

45. Ammonia transport via diffusion (extracellular to periplasm) (NH4tex)
   Ammonium [extracellular space] ⇌ Ammonium [periplasm]
   Genes: M890_RS0105905 or M890_RS16350 (can also be spontaneous)

46. Nickel transport via diffusion (extracellular to periplasm) (NI2tex)
   Nickel [extracellular space] ⇌ Nickel [periplasm]
   Genes: M890_RS0105905 or M890_RS16350

47. Nitrite transport via diffusion (extracellular to periplasm) (NO2tex)
   Nitrite [extracellular space] ⇌ Nitrite [periplasm]
   Genes: M890_RS0105905 or M890_RS16350

48. Nitrate transport via diffusion (extracellular to periplasm) (NO3tex)
   Nitrate [extracellular space] ⇌ Nitrate [periplasm]
   Genes: M890_RS0105905 or M890_RS16350

49. Phosphate transport via diffusion (extracellular to periplasm) (PItex)
   Phosphate [extracellular space] ⇌ Phosphate [periplasm]
   Genes: M890_RS0105905 or M890_RS16350

50. Propionate transport via diffusion (PPAtex)
   Propionate (n-C3:0) [extracellular space] ⇌ Propionate (n-C3:0) [periplasm]
   Genes: M890_RS0105905 or M890_RS16350

51. L-Prolinylglycine transport via diffusion (extracellular to periplasm) (PROGLYtex)
   L-Prolinylglycine [extracellular space] ⇌ L-Prolinylglycine [periplasm]

52. Pyruvate transport via diffusion (extracellular to periplasm) (PYRtex)
   Pyruvate [extracellular space] ⇌ Pyruvate [periplasm]
   Genes: M890_RS0105905 or M890_RS16350

53. Sulfite transport via diffusion (extracellular to periplasm) (SO3tex)
   Sulfite [extracellular space] ⇌ Sulfite [periplasm]
   Genes: M890_RS0105905 or M890_RS16350

54. Sulfate transport via diffusion (extracellular to periplasm) (SO4tex)
   Sulfate [extracellular space] ⇌ Sulfate [periplasm]
   Genes: M890_RS0105905 or M890_RS16350

55. Taurine transport via diffusion (extracellular to periplasm) (TAURtex)
   Taurine [extracellular space] ⇌ Taurine [periplasm]
   Genes: M890_RS0105905 or M890_RS16350

56. Thiosulfate transport via diffusion (extracellular to periplasm) (TSULtex)
   Thiosulfate [extracellular space] ⇌ Thiosulfate [periplasm]
   Genes: M890_RS0105905 or M890_RS16350

57. L-valine transport via diffusion (extracellular to periplasm) (VALtex)
   L-Valine [extracellular space] ⇌ L-Valine [periplasm]
   Genes: M890_RS0105905 or M890_RS16350

58. D-xylose transport via diffusion (extracellular to periplasm) (XYLtex)
   D-Xylose [extracellular space] ⇌ D-Xylose [periplasm]

59. Zinc (Zn+2) transport via diffusion (extracellular to periplasm) (Zn2tex)
   Zinc [extracellular space] ⇌ Zinc [periplasm]
   Genes: M890_RS0105905 or M890_RS16350